L-homocysteine biosynthesis in Nipponia nippon

Class: Amino-acid biosynthesis. Proteins placed by automatic annotation (unreviewed entries).

Sub-pathway: L-homocysteine from S-adenosyl-L-homocysteine
Step 1 of 1: adenosylhomocysteinase (EC 3.13.2.1). Genes: Y956_05599 (A0A091VVV8)
  S-adenosyl-L-homocysteine + H2O = L-homocysteine + adenosine [RHEA:21708]
